MapMan bin: Photosynthesis > photophosphorylation > photosystem I > PS-I complex > component PsaK
Species: Petunia axillaris
Database: MapMan bin assignment (PLAZA 5.0)
Identifier: 1.1.4.2.11
Parent bin: Photosynthesis > photophosphorylation > photosystem I > PS-I complex

Genes assigned to this bin (1):
- Peaxi162Scf00045g02242
